Redox Metabolism in Streptomyces phaeochromogenes NRRL B 1248
Subsystem of EMBL GEMs Streptomyces phaeochromogenes NRRL B 1248, a genome-scale metabolic model of Streptomyces phaeochromogenes NRRL B 1248. It holds 8 reactions and 13 genes.
The model file names no subsystems; reactions are grouped by the subsystem or pathway that their identifiers have in BiGG, VMH, KEGG or MetaCyc, so a group may be only a fragment of its pathway.

1. BMNMSHS
   Mycothiol (reduced) + Bimane → 2 H+ + Bimane conjugated mycothiol (mtb)  (cytosol)

2. Cys-1D-myo-inositol 2-deoxy-D-glucopyranoside synthase
   ATP + L-Cysteine + 1D-myo-inositol 2-deoxy-D-glucopyranoside → AMP + 2 H+ + Diphosphate + Cys-1D-myo-inositol 2-deoxy-D-glucopyranoside  (cytosol)
   Genes: WP_055613327.1

3. CYTBD2
   2 H+ [cytosol] + Menaquinol 8 [cytosol] + 0.5 O2 [cytosol] → H2O [cytosol] + Menaquinone 8 [cytosol] + 2 H+ [extracellular space]
   Genes: WP_055610309.1 and WP_055610310.1 and WP_055610311.1 and WP_055611853.1

4. Formyl coa hydrolase, EC 3.1.2.10
   Formyl-CoA + H2O → CoA + Formate + H+  (cytosol)
   Genes: OG437_RS08280 [WP_055611772_1]

5. MYCTR
   NADP+ + 2 Mycothiol (reduced) ⇌ H+ + NADPH + Mycothiol (oxidized - dimer)  (cytosol)
   Genes: WP_079053352.1

6. MYCTR2
   Oxidized glutathione + 2 Mycothiol (reduced) ⇌ 2 Reduced glutathione + Mycothiol (oxidized - dimer)  (cytosol)
   Genes: WP_079053352.1

7. Peroxidase (multiple substrates), EC 1.11.1.7
   Hydrogen peroxide + Methanol → Formaldehyde + 2 H2O  (cytosol)
   Genes: WP_055614119.1

8. Aldehyde dehydrogenase  formaldehyde  NAD, EC 1.2.1.46
   Formaldehyde + H2O + NAD+ → Formate + 2 H+ + NADH  (cytosol)
   Genes: WP_055610757.1 or WP_055612947.1 or WP_055613526.1 or WP_055614191.1 or OG437_RS43815 [WP_055617480_1]